5-phospho-alpha-D-ribose 1-diphosphate biosynthesis in Lactobacillus equicursoris DSM 19284 = JCM 14600 = CIP 110162

Class: Metabolic intermediate biosynthesis. Proteins placed by automatic annotation (unreviewed entries).

Sub-pathway: 5-phospho-alpha-D-ribose 1-diphosphate from D-ribose 5-phosphate (route I)
Step 1 of 1: ribose-phosphate diphosphokinase (EC 2.7.6.1). Genes: prs (FC20_GL001723, K0NK07)
  D-ribose 5-phosphate + ATP = 5-phospho-alpha-D-ribose 1-diphosphate + AMP + H(+) [RHEA:15609]
